# Sulfur metabolism - Streptococcus suivaginalis
KEGG pathway ssuv00920
Organism: Streptococcus suivaginalis (Prokaryotes > Bacteria > Bacilli > Streptococcus)
Projected from a reference pathway through KEGG orthologs, so not all of it need apply to this organism.
Only part of this genome's gene assignments is listed here.
Class: Metabolism > Energy metabolism

[Cysteine biosynthesis, serine => cysteine (module M00021, complete in this genome)]
(1) L-Serine => O-Acetyl-L-serine. L-Serine + Acetyl-CoA <=> O-Acetyl-L-serine + CoA (R00586, EC 2.3.1.30). Catalysed by serine O-acetyltransferase: cysE (PXH68_08190).
(2) O-Acetyl-L-serine + Hydrogen sulfide => L-Cysteine. O-Acetyl-L-serine + Hydrogen sulfide <=> L-Cysteine + Acetate (R00897, EC 2.5.1.47). Catalysed by cysteine synthase: cysK (PXH68_02095).

[Further reactions]
- L-Homoserine => O-Succinyl-L-homoserine. Succinyl-CoA + L-Homoserine <=> CoA + O-Succinyl-L-homoserine (R01777, EC 2.3.1.46). Catalysed by homoserine O-succinyltransferase/O-acetyltransferase: metA (PXH68_05450).

[Modules complete in this genome]
- Cysteine biosynthesis, serine => cysteine (M00021)
